A KEGG organism pathway
Organism: Candidatus Accumulibacter phosphatis (Prokaryotes > Bacteria > Betaproteobacteria > Accumulibacter)
Genes are placed on KEGG's reference pathway by orthology. The organism may not use every step.

Reactions:
  3-Hydroxy-3-(4-methylpent-3-en-1-yl)glutaryl-CoA => 7-Methyl-3-oxo-6-octenoyl-CoA. 3-Hydroxy-3-(4-methylpent-3-en-1-yl)glutaryl-CoA <=> 7-Methyl-3-oxo-6-octenoyl-CoA + Acetate (R08090, EC 4.1.3.4). Catalysed by hydroxymethylglutaryl-CoA lyase: CAP2UW1_4325.
  7-Methyl-3-oxo-6-octenoyl-CoA => 5-Methylhex-4-enoyl-CoA. 7-Methyl-3-oxo-6-octenoyl-CoA + CoA <=> 5-Methylhex-4-enoyl-CoA + Acetyl-CoA (R08091, EC 2.3.1.16). Catalysed by acetyl-CoA acyltransferase: CAP2UW1_3458.
  (2E)-5-Methylhexa-2,4-dienoyl-CoA => 3-Hydroxy-5-methylhex-4-enoyl-CoA. (2E)-5-Methylhexa-2,4-dienoyl-CoA + H2O <=> 3-Hydroxy-5-methylhex-4-enoyl-CoA (R08093, EC 4.2.1.17). Catalysed by enoyl-CoA hydratase: CAP2UW1_3194; 3-hydroxyacyl-CoA dehydrogenase / enoyl-CoA hydratase / 3-hydroxybutyryl-CoA epimerase: CAP2UW1_3462.
  3-Hydroxy-5-methylhex-4-enoyl-CoA => 5-Methyl-3-oxo-4-hexenoyl-CoA. 3-Hydroxy-5-methylhex-4-enoyl-CoA + NAD+ <=> 5-Methyl-3-oxo-4-hexenoyl-CoA + NADH + H+ (R08094, EC 1.1.1.35). Catalysed by 3-hydroxyacyl-CoA dehydrogenase / enoyl-CoA hydratase / 3-hydroxybutyryl-CoA epimerase: CAP2UW1_3462.
  5-Methyl-3-oxo-4-hexenoyl-CoA => 3-Methylcrotonyl-CoA. 5-Methyl-3-oxo-4-hexenoyl-CoA + CoA <=> 3-Methylcrotonyl-CoA + Acetyl-CoA (R08095, EC 2.3.1.16). Catalysed by acetyl-CoA acyltransferase: CAP2UW1_3458.
  cis-2-Methyl-5-isopropylhexa-2,5-dienoyl-CoA => 3-Hydroxy-2,6-dimethyl-5-methylene-heptanoyl-CoA. cis-2-Methyl-5-isopropylhexa-2,5-dienoyl-CoA + H2O <=> 3-Hydroxy-2,6-dimethyl-5-methylene-heptanoyl-CoA (R06411, EC 4.2.1.17). Catalysed by enoyl-CoA hydratase: CAP2UW1_3194; 3-hydroxyacyl-CoA dehydrogenase / enoyl-CoA hydratase / 3-hydroxybutyryl-CoA epimerase: CAP2UW1_3462.
  trans-2-Methyl-5-isopropylhexa-2,5-dienoyl-CoA => 3-Hydroxy-2,6-dimethyl-5-methylene-heptanoyl-CoA. trans-2-Methyl-5-isopropylhexa-2,5-dienoyl-CoA + H2O <=> 3-Hydroxy-2,6-dimethyl-5-methylene-heptanoyl-CoA (R06412, EC 4.2.1.17). Catalysed by enoyl-CoA hydratase: CAP2UW1_3194; 3-hydroxyacyl-CoA dehydrogenase / enoyl-CoA hydratase / 3-hydroxybutyryl-CoA epimerase: CAP2UW1_3462.

Compounds on the reference map, across all species:
Acetyl-CoA; 2-Methylpropanoyl-CoA; (+)-Camphor; (-)-Camphor; 3-(4-Methylpent-3-en-1-yl)pent-2-enedioyl-CoA; Geranial; Geraniol; Geranoyl-CoA; alpha-Pinene-oxide; 5-Oxo-1,2-campholide; (+)-Bornane-2,5-dione; 3-Methylcrotonyl-CoA; (+)-exo-5-Hydroxycamphor; (Z)-2-Methyl-5-isopropylhexa-2,5-dienal; 3-Hydroxy-3-(4-methylpent-3-en-1-yl)glutaryl-CoA; [(1R)-2,2,3-Trimethyl-5-oxocyclopent-3-enyl]acetyl-CoA; cis-Citral; (R)-(+)-Citronellal; beta-Citronellol; Nerol; alpha-Pinene; Pinocarvone; (S)-(-)-Citronellal; (-)-Citronellol; Myrtenol; Myrtenal; Myrtenic acid; Pinocarveol; trans-2-Methyl-5-isopropylhexa-2,5-dienal; trans-2-Methyl-5-isopropylhexa-2,5-dienoic acid; cis-2-Methyl-5-isopropylhexa-2,5-dienoic acid; trans-2-Methyl-5-isopropylhexa-2,5-dienoyl-CoA; cis-2-Methyl-5-isopropylhexa-2,5-dienoyl-CoA; 3-Hydroxy-2,6-dimethyl-5-methylene-heptanoyl-CoA; 2,6-Dimethyl-5-methylene-3-oxo-heptanoyl-CoA; 3-Isopropylbut-3-enoyl-CoA; 3-Isopropyl-3-butenoic acid; Geranic acid; Citronellate; Citronellyl-CoA; trans-Geranyl-CoA; 7-Methyl-3-oxo-6-octenoyl-CoA; (2E)-5-Methylhexa-2,4-dienoyl-CoA; 3-Hydroxy-5-methylhex-4-enoyl-CoA; 5-Methylhex-4-enoyl-CoA; 5-Methyl-3-oxo-4-hexenoyl-CoA; [(1R)-2,2,3-Trimethyl-5-oxocyclopent-3-enyl]acetate; Bornane-2,6-dione; [(2R)-3,3,4-Trimethyl-6-oxo-3,6-dihydro-1H-pyran-2-yl]acetyl-CoA; (+)-6-exo-Hydroxycamphor; (+)-6-endo-Hydroxycamphor; [(1S)-4-Hydroxy-2,2,3-trimethylcyclopent-3-enyl]acetate; (-)-Bornane-2,5-dione; (-)-5-Oxo-1,2-campholide; (-)-3-exo-Hydroxycamphor

Name of this pathway: Pinene, camphor and geraniol degradation - Candidatus Accumulibacter phosphatis
KEGG pathway app00907
Class: Metabolism > Metabolism of terpenoids and polyketides

Related pathways:
  Valine, leucine and isoleucine degradation; Limonene degradation
